# Polyketide sugar unit biosynthesis - Labrenzia sp. THAF35
KEGG pathway labt00523
Organism: Labrenzia sp. THAF35 (Prokaryotes > Bacteria > Alphaproteobacteria > Labrenzia)
The steps and any description are KEGG's general ones. This genome's genes are matched to them by orthology.
Class: Metabolism > Metabolism of terpenoids and polyketides

dTDP-L-Rha biosynthesis, Glc-1P => dTDP-L-Rha (module M00793, complete in this genome):
1. D-Glucose 1-phosphate => dTDP-glucose. dTTP + D-Glucose 1-phosphate <=> Diphosphate + dTDP-glucose (R02328, EC 2.7.7.24). Catalysed by glucose-1-phosphate thymidylyltransferase: rmlA1 (FIU93_12485), rmlA2 (FIU93_24535).
2. dTDP-glucose => dTDP-4-oxo-6-deoxy-D-glucose. dTDP-glucose <=> dTDP-4-oxo-6-deoxy-D-glucose + H2O (R06513, EC 4.2.1.46). Catalysed by dTDP-glucose 4,6-dehydratase: rffG2 (FIU93_13420), rffG3 (FIU93_24545).
3. dTDP-4-oxo-6-deoxy-D-glucose <=> dTDP-4-dehydro-beta-L-rhamnose (R06514, EC 5.1.3.13). Catalysed by dTDP-4-dehydrorhamnose 3,5-epimerase: rmlC1 (FIU93_15770), rmlC2 (FIU93_24550).
4. dTDP-4-dehydro-beta-L-rhamnose => dTDP-L-rhamnose. dTDP-L-rhamnose + NADP+ <=> dTDP-4-dehydro-beta-L-rhamnose + NADPH + H+ (R02777, EC 1.1.1.133). Catalysed by dTDP-4-dehydrorhamnose reductase: rmlD (FIU93_24540).

Compounds on the reference map, across all species:
D-Glucose 1-phosphate; dTDP-4-dehydro-beta-L-rhamnose; dTDP-glucose; dTDP-6-deoxy-beta-L-talose; dTDP-L-rhamnose; dTDP-4-amino-4,6-dideoxy-D-glucose; dTDP-D-glucuronate; dTDP-3,4-dioxo-2,6-dideoxy-D-glucose; dTDP-D-fucose; dTDP-4-dimethylamino-4,6-dideoxy-5-C-methyl-D-allose; dTDP-4-oxo-5-C-methyl-L-rhamnose; dTDP-4-amino-4,6-dideoxy-5-C-methyl-D-allose; dTDP-4-oxo-6-deoxy-D-glucose; dTDP-3-oxo-6-deoxy-D-glucose; dTDP-3-oxo-4,6-dideoxy-D-glucose; dTDP-3-amino-3,4,6-trideoxy-D-glucose; dTDP-D-desosamine; dTDP-6-deoxy-D-allose; dTDP-3-methyl-4-oxo-2,6-dideoxy-L-allose; dTDP-L-mycarose; Maltol; dTDP-L-megosamine; dTDP-L-olivose; dTDP-L-oleandrose; dTDP-4-oxo-2,6-dideoxy-D-glucose; dTDP-3-amino-3,6-dideoxy-D-glucose; dTDP-4-oxo-6-deoxy-D-allose; dTDP-4-oxo-2,6-dideoxy-L-mannose; dTDP-4-oxo-2,6-dideoxy-D-allose; dTDP-D-mycaminose; dTDP-3-amino-2,3,6-trideoxy-4-keto-D-glucose; dTDP-5-dimethyl-L-lyxose; dTDP-3-oxo-2,6-dideoxy-D-glucose; dTDP-2,6-dideoxy-D-kanosamine; dTDP-D-angolosamine; dTDP-4-oxo-2,3,6-trideoxy-D-glucose; dTDP-4-amino-2,3,4,6-tetradeoxy-D-glucose; dTDP-D-forosamine; dTDP-3-methyl-4-oxo-2,6-dideoxy-D-glucose; dTDP-3-amino-3,6-dideoxy-alpha-D-galactopyranose; dTDP-3-dimethylamino-3,6-dideoxy-alpha-D-galactopyranose; dTDP-3-dehydro-6-deoxy-alpha-D-galactopyranose; dTDP-3-acetamido-3,6-dideoxy-alpha-D-galactopyranose; dTDP-alpha-D-fucofuranose; dTDP-3-O-methyl-4-oxo-2,6-dideoxy-L-mannose; dTDP-3-N,N-dimethylamino-2,3,6-trideoxy-4-keto-D-glucose; dTDP-3-N,N-dimethylamino-4-oxo-2,3,6-trideoxy-L-allose; dTDP-4-hydroxyamino-4,6-dideoxy-alpha-D-glucose; dTDP-4-deoxy-4-thio-alpha-D-digitoxose; dTDP-3-O-methyl-beta-L-rhamnose; dTDP-4-oxo-alpha-D-xylose; dTDP-4-oxo-2-deoxy-alpha-D-pentos-2-ene; dTDP-4-oxo-2-deoxy-beta-L-xylose; dTDP-4-amino-2,4-dideoxy-beta-L-xylose; dTDP-4-methylamino-2,4-dideoxy-beta-L-xylose; dTDP-4-ethylamino-3-O-methyl-2,4-dideoxy-L-threo-pentopyranose; dTDP-3-methyl-4-oxo-alpha-D-ribopyranose; dTDP-madurosamine

Modules complete in this genome:
  dTDP-L-Rha biosynthesis, Glc-1P => dTDP-L-Rha (M00793)

Related pathways:
  Novobiocin biosynthesis; Amino sugar and nucleotide sugar metabolism; Streptomycin biosynthesis
